EMBL GEMs Streptomyces griseoplanus NRRL B 3064: Riboflavin metabolism
Organism: Streptomyces griseoplanus NRRL B 3064
3 reactions and 4 genes.
The model file names no subsystems; reactions are grouped by the subsystem or pathway that their identifiers have in BiGG, VMH, KEGG or MetaCyc, so a group may be only a fragment of its pathway.

- FMN + H2O -> Phosphate + Riboflavin in the cytosol. ACP1 FMN (EC 3.1.3.2), encoded by WP_055590756.1.
- GTP + 3 H2O -> Formate + 2 H+ + Diphosphate + 2 5 Diamino 6 hydroxy 4 5 phosphoribosylamino pyrimidine in the cytosol. GTP cyclohydrolase II, encoded by WP_055590477.1 or WP_079063543.1.
- H+ + H2O + 2 5 Diamino 6 hydroxy 4 5 phosphoribosylamino pyrimidine -> 5-Amino-6-(5'-phosphoribosylamino)uracil + Ammonium in the cytosol. Diaminohydroxyphosphoribosylaminopyrimidine deaminase, encoded by WP_055590478.1.